# Nicotinate and nicotinamide metabolism - Henckelia pumila
KEGG pathway hpum00760
Organism: Henckelia pumila (Eukaryotes > Plants > Eudicots > African violet family)
Genes are placed on KEGG's reference pathway by orthology. The organism may not use every step.
Only part of this genome's gene assignments is listed here.
Class: Metabolism > Metabolism of cofactors and vitamins

NAD biosynthesis, aspartate => quinolinate => NAD (module M00115, partly present)
Step 1: L-Aspartate => Iminoaspartate. L-Aspartate + Oxygen <=> Iminoaspartate + Hydrogen peroxide (R00481, EC 1.4.3.16). Catalysed by L-aspartate oxidase: 140863754.
Step 2: Iminoaspartate => Quinolinate. Quinolinate + 2 H2O + Orthophosphate <=> Iminoaspartate + Glycerone phosphate (R04292, EC 2.5.1.72). Catalysed by quinolinate synthase: 140893638.
Step 3: Quinolinate => Nicotinate D-ribonucleotide. Nicotinate D-ribonucleotide + Diphosphate + CO2 <=> Quinolinate + 5-Phospho-alpha-D-ribose 1-diphosphate (R03348, EC 2.4.2.19). Catalysed by nicotinate-nucleotide pyrophosphorylase (carboxylating): 140879279.
Step 4: Nicotinate D-ribonucleotide <=> Deamino-NAD+. Reaction R03005.
Step 5: Deamino-NAD+ => NAD+. ATP + Deamino-NAD+ + L-Glutamine + H2O <=> AMP + Diphosphate + NAD+ + L-Glutamate (R00257, EC 6.3.5.1). Catalysed by NAD+ synthase (glutamine-hydrolysing): 140862406.

Further reactions
* Nicotinate D-ribonucleotide => Nicotinate D-ribonucleoside. Nicotinate D-ribonucleotide + H2O <=> Nicotinate D-ribonucleoside + Orthophosphate (R03346, EC 3.1.3.5). Catalysed by 5'/3'-nucleotidase: 140888008.
* Nicotinate D-ribonucleoside => Nicotinate. Nicotinate D-ribonucleoside + H2O <=> Nicotinate + D-Ribose (R10046, EC 3.2.2.3). Catalysed by uridine nucleosidase: 140864833, 140887770.
* Deamino-NAD+ => Nicotinate D-ribonucleotide. Deamino-NAD+ + H2O <=> AMP + Nicotinate D-ribonucleotide (R03004, EC 3.6.1.22, 3.6.1.9). Catalysed by ectonucleotide pyrophosphatase/phosphodiesterase family member 1/3: 140891311; NAD+ diphosphatase: 140873182.
* Nicotinamide => Nicotinate. Nicotinamide + H2O <=> Nicotinate + Ammonia (R01268, EC 3.5.1.19). Catalysed by nicotinamidase: 140863161.
* NAD+ => Nicotinamide D-ribonucleotide. NAD+ + H2O <=> AMP + Nicotinamide D-ribonucleotide (R00103, EC 3.6.1.22, 3.6.1.9). Catalysed by ectonucleotide pyrophosphatase/phosphodiesterase family member 1/3: 140891311; NAD+ diphosphatase: 140873182.
* NAD+ => Nicotinamide. NAD+ + Histone N6-acetyl-L-lysine + H2O <=> Nicotinamide + Histone-L-lysine + O-Acetyl-ADP-ribose + H+ (R10633, EC 2.3.1.286). Catalysed by NAD-dependent protein deacetylase sirtuin 6: 140887603.
* NAD+ => Nicotinamide. NAD+ + Protein N6-acetyl-L-lysine + H2O <=> Nicotinamide + Protein lysine + O-Acetyl-ADP-ribose + H+ (R10634, EC 2.3.1.286). Catalysed by NAD-dependent protein deacetylase sirtuin 6: 140887603.
* Nicotinamide D-ribonucleotide => Nicotinamide-beta-riboside. Nicotinamide D-ribonucleotide + H2O <=> Nicotinamide-beta-riboside + Orthophosphate (R02323, EC 3.1.3.5). Catalysed by 5'/3'-nucleotidase: 140888008.
* Nicotinamide-beta-riboside => Nicotinamide. Nicotinamide-beta-riboside + H2O <=> Nicotinamide + D-Ribose (R01273, EC 3.2.2.3). Catalysed by uridine nucleosidase: 140864833, 140887770.
